A KEGG organism pathway
Organism: Caretta caretta (Loggerhead turtle) (Eukaryotes > Animals > Reptiles > Testudines)
Derived from the reference map by orthology, which does not show that the pathway is active here.

## Reaction sequence 1
(1) Propanoyl-CoA => (S)-Methylmalonyl-CoA. ATP + Propanoyl-CoA + HCO3- <=> ADP + Orthophosphate + (S)-Methylmalonyl-CoA (R01859, EC 6.4.1.3). Catalysed by propionyl-CoA carboxylase alpha subunit: PCCA (125638464); propionyl-CoA carboxylase beta subunit: PCCB (125642271).
(2) (S)-Methylmalonyl-CoA => (R)-Methylmalonyl-CoA. (R)-Methylmalonyl-CoA <=> (S)-Methylmalonyl-CoA (R02765, EC 5.1.99.1). Catalysed by methylmalonyl-CoA/ethylmalonyl-CoA epimerase: MCEE (125644348).
(3) (R)-Methylmalonyl-CoA <=> Succinyl-CoA (R00833, EC 5.4.99.2). Catalysed by methylmalonyl-CoA mutase: MMUT (125634670).

## Reaction sequence 2 (genes listed for only part of it)
(1) D-Ribulose 1,5-bisphosphate => 2-Phosphoglycolate + 3-Phospho-D-glycerate. Reaction R03140. No gene is listed for this step.
(2) 2-Phosphoglycolate => Glycolate. 2-Phosphoglycolate + H2O <=> Glycolate + Orthophosphate (R01334, EC 3.1.3.18). Catalysed by phosphoglycolate phosphatase: PGP (125644166).
(3) Glycolate + Oxygen <=> Glyoxylate + Hydrogen peroxide (R00475, EC 1.1.3.15). Catalysed by (S)-2-hydroxy-acid oxidase: HAO2 (125622254), HAO1 (125633371).
(4) Hydrogen peroxide => Oxygen. 2 Hydrogen peroxide <=> Oxygen + 2 H2O (R00009, EC 1.11.1.6). Catalysed by catalase: CAT (125638223).
(5) From the product of step 3: Glyoxylate + L-Glutamate => 2-Oxoglutarate + Glycine. Glycine + 2-Oxoglutarate <=> Glyoxylate + L-Glutamate (R00372, EC 2.6.1.44). Catalysed by alanine-glyoxylate transaminase / (R)-3-amino-2-methylpropionate-pyruvate transaminase: AGXT2 (125636737); alanine-glyoxylate transaminase / serine-glyoxylate transaminase / serine-pyruvate transaminase: AGXT (125642986).
Alternative to step 5: Glyoxylate => Glycine. L-Alanine + Glyoxylate <=> Pyruvate + Glycine (R00369, EC 2.6.1.44). Catalysed by alanine-glyoxylate transaminase / (R)-3-amino-2-methylpropionate-pyruvate transaminase: AGXT2; alanine-glyoxylate transaminase / serine-glyoxylate transaminase / serine-pyruvate transaminase: AGXT.
(6) Glycine => L-Serine. 5,10-Methylenetetrahydrofolate + Glycine + H2O <=> Tetrahydrofolate + L-Serine (R00945, EC 2.1.2.1). Catalysed by glycine hydroxymethyltransferase: SHMT2 (125627746), SHMT1 (125644246).
(7) L-Serine + Glyoxylate <=> Hydroxypyruvate + Glycine (R00588, EC 2.6.1.45). Catalysed by alanine-glyoxylate transaminase / serine-glyoxylate transaminase / serine-pyruvate transaminase: AGXT.
(8) Hydroxypyruvate => D-Glycerate. D-Glycerate + NAD+ <=> Hydroxypyruvate + NADH + H+ (R01388, EC 1.1.1.81). Catalysed by glyoxylate/hydroxypyruvate reductase: 125637386, GRHPR (125637387). Alternatively: D-Glycerate + NADP+ <=> Hydroxypyruvate + NADPH + H+ (R01392, EC 1.1.1.79, 1.1.1.81). Catalysed by glyoxylate/hydroxypyruvate reductase: 125637386, GRHPR.
(9) D-Glycerate => 3-Phospho-D-glycerate. Reaction R01514. No gene is listed for this step.
(10) From the product of step 7: Glycine => Ammonia. Glycine + Tetrahydrofolate + NAD+ <=> 5,10-Methylenetetrahydrofolate + Ammonia + CO2 + NADH + H+ (R01221, EC 1.4.1.27). Catalysed by glycine cleavage system P protein (glycine dehydrogenase): GLDC (125637379); dihydrolipoyl dehydrogenase: DLD (125630410); glycine cleavage system T protein (aminomethyltransferase): AMT (125639458); glycine cleavage system H protein: GCSH (125620705).

## Reaction sequence 3 (genes listed for only part of it)
(1) Acetyl-CoA + Oxaloacetate <=> Citrate. Citrate + CoA <=> Acetyl-CoA + H2O + Oxaloacetate (R00351, EC 2.3.3.1). Catalysed by citrate synthase: CS (125627686).
(2) Citrate <=> cis-Aconitate. Citrate <=> cis-Aconitate + H2O (R01325, EC 4.2.1.3). Catalysed by aconitate hydratase: ACO2 (125629767), ACO1 (125637341).
(3) cis-Aconitate <=> Isocitrate. Isocitrate <=> cis-Aconitate + H2O (R01900, EC 4.2.1.3). Catalysed by aconitate hydratase: ACO2, ACO1.
(4) Isocitrate => Glyoxylate. Reaction R00479. No gene is listed for this step.
(5) Acetyl-CoA + Glyoxylate => (S)-Malate. Reaction R00472 or R00473 then R10612. No gene is listed for this step.
(6) (S)-Malate <=> Oxaloacetate. (S)-Malate + NAD+ <=> Oxaloacetate + NADH + H+ (R00342, EC 1.1.1.37). Catalysed by malate dehydrogenase: MDH1 (125633422); malate dehydrogenase: MDH2 (125624094).

## Further reactions
Acetyl-CoA => Acetoacetyl-CoA. 2 Acetyl-CoA <=> CoA + Acetoacetyl-CoA (R00238, EC 2.3.1.9). Catalysed by acetyl-CoA C-acetyltransferase: ACAT2 (125634003), ACAT1 (125634175).
(2S)-Ethylmalonyl-CoA <=> (2R)-Ethylmalonyl-CoA (R09979, EC 5.1.99.1). Catalysed by methylmalonyl-CoA/ethylmalonyl-CoA epimerase: MCEE.
Glycolate <=> Glyoxylate. Glycolate + NADP+ <=> Glyoxylate + NADPH + H+ (R00465, EC 1.1.1.79). Catalysed by glyoxylate/hydroxypyruvate reductase: 125637386, GRHPR.
L-Glutamate => L-Glutamine. ATP + L-Glutamate + Ammonia <=> ADP + Orthophosphate + L-Glutamine (R00253, EC 6.3.1.2). Catalysed by glutamine synthetase: 125623558, GLUL (125640908).
Hydroxypyruvate <=> 2-Hydroxy-3-oxopropanoate (R01394, EC 5.3.1.22). Catalysed by hydroxypyruvate isomerase: HYI (125641711).
D-Glycerate => 2-Phospho-D-glycerate. D-Glycerate + ATP <=> 2-Phospho-D-glycerate + ADP (R08572, EC 2.7.1.165). Catalysed by glycerate 2-kinase: GLYCTK (125639581).
Acetate => Acetyl-CoA. ATP + Acetate + CoA <=> AMP + Diphosphate + Acetyl-CoA (R00235, EC 6.2.1.1). Catalysed by acetyl-CoA synthetase: ACSS2 (125622192), ACSS1 (125633244), 125639230.
4-Hydroxy-2-oxoglutarate <=> Pyruvate + Glyoxylate (R00470, EC 4.1.3.16). Catalysed by 4-hydroxy-2-oxoglutarate aldolase: HOGA1 (125639699).
N-Formylderivatives => Formate. L-Formylkynurenine + H2O <=> Formate + L-Kynurenine (R01959, EC 3.5.1.9). Catalysed by arylformamidase: AFMID (125620957).

The pathway described above: Glyoxylate and dicarboxylate metabolism - Caretta caretta (Loggerhead turtle)
KEGG pathway ccay00630
Class: Metabolism > Carbohydrate metabolism

## Modules complete in this genome
Propanoyl-CoA metabolism, propanoyl-CoA => succinyl-CoA (M00741)
Glycine cleavage system (M00621)
